Organism: Mycolicibacterium chitae. Proteins placed by automatic annotation (unreviewed entries).

Other members. Genes: efp (NCTC10485_02699, A0A3S4REB1)

Pathway: polypeptide chain elongation (protein biosynthesis) in Mycolicibacterium chitae.
